L-proline degradation into L-glutamate in Antarcticimicrobium sediminis

Class: Amino-acid degradation. Proteins placed by automatic annotation (unreviewed entries).

Sub-pathway: L-glutamate from L-proline
Step 2 of 2: L-glutamate gamma-semialdehyde dehydrogenase (EC 1.2.1.88); proline dehydrogenase (EC 1.5.5.2). Genes: putA (E1B25_02695, A0A4R5F173)
  L-glutamate 5-semialdehyde + NAD(+) + H2O = L-glutamate + NADH + 2 H(+) [RHEA:30235]
  L-proline + a quinone = (S)-1-pyrroline-5-carboxylate + a quinol + H(+) [RHEA:23784]
